A KEGG organism pathway
Organism: Shewanella psychromarinicola (Prokaryotes > Bacteria > other Gammaproteobacteria > Shewanella)
The steps and any description are KEGG's general ones. This genome's genes are matched to them by orthology.

Reaction sequence 1 (genes listed for only part of it):
1. L-Aspartate => 4-Phospho-L-aspartate. ATP + L-Aspartate <=> ADP + 4-Phospho-L-aspartate (R00480, EC 2.7.2.4). Catalysed by aspartate kinase: lysC (EGC80_01595); bifunctional aspartokinase / homoserine dehydrogenase 1: EGC80_10405; bifunctional aspartokinase / homoserine dehydrogenase 2: EGC80_07410.
2. 4-Phospho-L-aspartate => L-Aspartate 4-semialdehyde. L-Aspartate 4-semialdehyde + Orthophosphate + NADP+ <=> 4-Phospho-L-aspartate + NADPH + H+ (R02291, EC 1.2.1.11). Catalysed by aspartate-semialdehyde dehydrogenase: EGC80_19400.
3. L-Aspartate 4-semialdehyde <=> L-Homoserine. L-Homoserine + NAD+ <=> L-Aspartate 4-semialdehyde + NADH + H+ (R01773, EC 1.1.1.3). Catalysed by bifunctional aspartokinase / homoserine dehydrogenase 1: EGC80_10405; bifunctional aspartokinase / homoserine dehydrogenase 2: EGC80_07410. Alternatively: L-Homoserine + NADP+ <=> L-Aspartate 4-semialdehyde + NADPH + H+ (R01775, EC 1.1.1.3). Catalysed by bifunctional aspartokinase / homoserine dehydrogenase 1: EGC80_10405; bifunctional aspartokinase / homoserine dehydrogenase 2: EGC80_07410.
4. L-Homoserine <=> O-Succinyl-L-homoserine. Succinyl-CoA + L-Homoserine <=> CoA + O-Succinyl-L-homoserine (R01777, EC 2.3.1.46). Catalysed by homoserine O-succinyltransferase/O-acetyltransferase: EGC80_19680.
5. O-Succinyl-L-homoserine => L-Cystathionine. O-Succinyl-L-homoserine + L-Cysteine <=> L-Cystathionine + Succinate (R03260, EC 2.5.1.48). Catalysed by cystathionine gamma-synthase: metB (EGC80_07405).
6. From the product of step 3: L-Homoserine => O-Phospho-L-homoserine. ATP + L-Homoserine <=> ADP + O-Phospho-L-homoserine (R01771, EC 2.7.1.39). Catalysed by homoserine kinase: EGC80_10410.
7. O-Phospho-L-homoserine => L-Cystathionine. Reaction R13363. No gene is listed for this step.
8. L-Cystathionine => L-Homocysteine. L-Cystathionine + H2O <=> L-Homocysteine + Ammonia + Pyruvate (R01286, EC 4.4.1.13). Catalysed by cysteine-S-conjugate beta-lyase: EGC80_18410; cysteine-S-conjugate beta-lyase: EGC80_17665.
9. L-Homocysteine => L-Methionine. 5-Methyltetrahydrofolate + L-Homocysteine <=> Tetrahydrofolate + L-Methionine (R00946, EC 2.1.1.13). Catalysed by 5-methyltetrahydrofolate--homocysteine methyltransferase: EGC80_22100. Alternatively: 5-Methyltetrahydropteroyltri-L-glutamate + L-Homocysteine <=> Tetrahydropteroyltri-L-glutamate + L-Methionine (R04405, EC 2.1.1.14). Catalysed by 5-methyltetrahydropteroyltriglutamate--homocysteine methyltransferase: EGC80_00040.

Reaction sequence 2:
1. L-Serine <=> O-Acetyl-L-serine. L-Serine + Acetyl-CoA <=> O-Acetyl-L-serine + CoA (R00586, EC 2.3.1.30). Catalysed by serine O-acetyltransferase: cysE (EGC80_19015).
2. O-Acetyl-L-serine + Hydrogen sulfide => L-Cysteine. O-Acetyl-L-serine + Hydrogen sulfide <=> L-Cysteine + Acetate (R00897, EC 2.5.1.47). Catalysed by cysteine synthase: cysK (EGC80_19225), EGC80_16985.

Reaction sequence 3 (genes listed for only part of it):
1. L-Methionine => S-Adenosyl-L-methionine. Orthophosphate + Diphosphate + S-Adenosyl-L-methionine <=> ATP + L-Methionine + H2O (R00177, EC 2.5.1.6). Catalysed by S-adenosylmethionine synthetase: EGC80_08790.
2. S-Adenosyl-L-methionine => S-Adenosylmethioninamine. S-Adenosyl-L-methionine + H+ <=> S-Adenosylmethioninamine + CO2 (R00178, EC 4.1.1.50). Catalysed by S-adenosylmethionine decarboxylase: EGC80_18265.
3. S-Adenosylmethioninamine => 5'-Methylthioadenosine. S-Adenosylmethioninamine + Putrescine <=> 5'-Methylthioadenosine + Spermidine (R01920, EC 2.5.1.16). Catalysed by spermidine synthase: EGC80_08540.
4. 5'-Methylthioadenosine => 5-Methylthio-D-ribose. 5'-Methylthioadenosine + H2O <=> Adenine + 5-Methylthio-D-ribose (R01401, EC 3.2.2.9). Catalysed by adenosylhomocysteine nucleosidase: EGC80_10105.
5. 5-Methylthio-D-ribose => S-Methyl-5-thio-D-ribose 1-phosphate. Reaction R04143. No gene is listed for this step.
  Alternative to steps 4-5: 5'-Methylthioadenosine => S-Methyl-5-thio-D-ribose 1-phosphate. 5'-Methylthioadenosine + Orthophosphate <=> Adenine + S-Methyl-5-thio-D-ribose 1-phosphate (R01402, EC 2.4.2.28). Catalysed by purine-nucleoside/S-methyl-5'-thioadenosine phosphorylase / adenosine deaminase: pgeF (EGC80_08905).
6. S-Methyl-5-thio-D-ribose 1-phosphate => S-Methyl-5-thio-D-ribulose 1-phosphate. Reaction R04420. No gene is listed for this step.
7. S-Methyl-5-thio-D-ribulose 1-phosphate => 2,3-Diketo-5-methylthiopentyl-1-phosphate. Reaction R07392. No gene is listed for this step.
8. 2,3-Diketo-5-methylthiopentyl-1-phosphate => 2-Hydroxy-3-keto-5-methylthiopentenyl-1-phosphate. Reaction R07393. No gene is listed for this step.
9. 2-Hydroxy-3-keto-5-methylthiopentenyl-1-phosphate => 1,2-Dihydroxy-5-(methylthio)pent-1-en-3-one. Reaction R07394. No gene is listed for this step.
  Alternative to steps 8-9: 2,3-Diketo-5-methylthiopentyl-1-phosphate => 1,2-Dihydroxy-5-(methylthio)pent-1-en-3-one. 2,3-Diketo-5-methylthiopentyl-1-phosphate + H2O <=> 1,2-Dihydroxy-5-(methylthio)pent-1-en-3-one + Orthophosphate (R07395, EC 3.1.3.77). Catalysed by enolase-phosphatase E1: mtnC (EGC80_04525).
10. 1,2-Dihydroxy-5-(methylthio)pent-1-en-3-one => 4-Methylthio-2-oxobutanoic acid. Reaction R07364. No gene is listed for this step.
11. 4-Methylthio-2-oxobutanoic acid => L-Methionine. 4-Methylthio-2-oxobutanoic acid + L-Glutamate <=> L-Methionine + 2-Oxoglutarate (R07396, EC 2.6.1.57). Catalysed by aromatic-amino-acid transaminase: EGC80_15945.

Reaction sequence 4 (genes listed for only part of it):
1. L-Methionine => S-Adenosyl-L-methionine. Reaction R00177 (EGC80_08790), as in step 1 of reaction sequence 3.
2. S-Adenosyl-L-methionine => S-Adenosyl-L-homocysteine. Reaction R10404. No gene is listed for this step.
3. S-Adenosyl-L-homocysteine => S-Ribosyl-L-homocysteine. S-Adenosyl-L-homocysteine + H2O <=> S-Ribosyl-L-homocysteine + Adenine (R00194, EC 3.2.2.9). Catalysed by adenosylhomocysteine nucleosidase: EGC80_10105.
4. S-Ribosyl-L-homocysteine => L-Homocysteine. S-Ribosyl-L-homocysteine <=> (S)-4,5-Dihydroxypentane-2,3-dione + L-Homocysteine (R01291, EC 4.4.1.21). Catalysed by S-ribosylhomocysteine lyase: EGC80_21695.
5. L-Homocysteine => L-Cystathionine. Reaction R10305. No gene is listed for this step.
6. L-Cystathionine <=> L-Cysteine. Reaction R01001. No gene is listed for this step.

Further reactions:
  L-Methionine => Methanethiol. L-Methionine + H2O <=> Methanethiol + Ammonia + 2-Oxobutanoate (R00654, EC 4.4.1.11). Catalysed by methionine-gamma-lyase: megL (EGC80_19530).
  Methanethiol => L-Methionine. O-Acetyl-L-homoserine + Methanethiol <=> L-Methionine + Acetate (R00651, EC 2.5.1.49). Catalysed by O-acetylhomoserine (thiol)-lyase: EGC80_00780.
  L-Homoserine => O-Acetyl-L-homoserine. Acetyl-CoA + L-Homoserine <=> CoA + O-Acetyl-L-homoserine (R01776, EC 2.3.1.31). Catalysed by homoserine O-succinyltransferase/O-acetyltransferase: EGC80_19680.
  O-Acetyl-L-homoserine => L-Homocysteine. O-Acetyl-L-homoserine + Hydrogen sulfide <=> L-Homocysteine + Acetate (R01287, EC 2.5.1.49). Catalysed by O-acetylhomoserine (thiol)-lyase: EGC80_00780.
  O-Acetyl-L-homoserine => L-Homocysteine. O-Acetyl-L-homoserine + Thiosulfate + Thioredoxin + H+ <=> L-Homocysteine + Sulfite + Thioredoxin disulfide + Acetate (R02026). Catalysed by cystathionine gamma-synthase: metB; O-acetylhomoserine (thiol)-lyase: EGC80_00780.
  O-Acetyl-L-homoserine => L-Cystathionine. O-Acetyl-L-homoserine + L-Cysteine <=> L-Cystathionine + Acetate (R03217, EC 2.5.1.48). Catalysed by cystathionine gamma-synthase: metB.
  O-Succinyl-L-homoserine => 2-Oxobutanoate. O-Succinyl-L-homoserine + H2O <=> 2-Oxobutanoate + Succinate + Ammonia (R00999, EC 2.5.1.48). Catalysed by cystathionine gamma-synthase: metB.
  2-Oxobutanoate <=> (S)-2-Aminobutanoate. (S)-2-Aminobutanoate + 2-Oxoglutarate <=> 2-Oxobutanoate + L-Glutamate (R10991, EC 2.6.1.42). Catalysed by branched-chain amino acid aminotransferase: EGC80_02285.
  (S)-2-Aminobutanoate => gamma-L-Glutamyl-L-2-aminobutyrate. ATP + L-Glutamate + (S)-2-Aminobutanoate <=> ADP + Orthophosphate + gamma-L-Glutamyl-L-2-aminobutyrate (R10993, EC 6.3.2.2). Catalysed by glutamate---cysteine ligase: EGC80_21015.
  O-Succinyl-L-homoserine => L-Homocysteine. O-Succinyl-L-homoserine + Hydrogen sulfide <=> L-Homocysteine + Succinate (R01288, EC 2.5.1.48). Catalysed by cystathionine gamma-synthase: metB.
  L-Cysteine <=> Pyruvate. L-Cysteine + H2O <=> Hydrogen sulfide + Pyruvate + Ammonia (R00782, EC 4.4.1.13, 4.4.1.28). Catalysed by cysteine-S-conjugate beta-lyase: EGC80_18410; cysteine-S-conjugate beta-lyase: EGC80_17665; L-cysteine desulfidase: EGC80_16985.
  3-Sulfino-L-alanine => 3-Sulfinylpyruvate. 3-Sulfino-L-alanine + 2-Oxoglutarate <=> 3-Sulfinylpyruvate + L-Glutamate (R02619, EC 2.6.1.1). Catalysed by aspartate aminotransferase: EGC80_15375.
  Mercaptopyruvate => Pyruvate. Mercaptopyruvate + Thioredoxin <=> Hydrogen sulfide + Pyruvate + Thioredoxin disulfide (R03105, EC 2.8.1.2). Catalysed by thiosulfate/3-mercaptopyruvate sulfurtransferase: EGC80_09780.
  L-Cysteine <=> Mercaptopyruvate. L-Cysteine + 2-Oxoglutarate <=> Mercaptopyruvate + Glutamate (R00896, EC 2.6.1.1). Catalysed by aspartate aminotransferase: EGC80_15375.
  L-Cysteate <=> 3-Sulfopyruvate. L-Cysteate + 2-Oxoglutarate <=> 3-Sulfopyruvate + L-Glutamate (R02433, EC 2.6.1.1). Catalysed by aspartate aminotransferase: EGC80_15375.
  L-Cysteine <=> D-Cysteine (R00903, EC 5.1.1.10). Catalysed by amino-acid racemase: EGC80_16885.
  L-Cystine => Thiocysteine. L-Cystine + H2O <=> Pyruvate + Ammonia + Thiocysteine (R02408, EC 4.4.1.13). Catalysed by cysteine-S-conjugate beta-lyase: EGC80_18410; cysteine-S-conjugate beta-lyase: EGC80_17665.
  L-Serine => Dehydroalanine. L-Serine <=> Dehydroalanine + H2O (R00590, EC 4.3.1.17). Catalysed by L-serine dehydratase: EGC80_14115.
  O-Phospho-L-serine <=> 3-Phosphonooxypyruvate. O-Phospho-L-serine + 2-Oxoglutarate <=> 3-Phosphonooxypyruvate + L-Glutamate (R04173, EC 2.6.1.52). Catalysed by phosphoserine aminotransferase: serC (EGC80_15360).
  3-Phosphonooxypyruvate <=> 3-Phospho-D-glycerate. 3-Phospho-D-glycerate + NAD+ <=> 3-Phosphonooxypyruvate + NADH + H+ (R01513, EC 1.1.1.95). Catalysed by D-3-phosphoglycerate dehydrogenase / 2-oxoglutarate reductase: EGC80_01415.
  O-Phospho-L-serine => L-Cysteine. O-Phospho-L-serine + Hydrogen sulfide <=> L-Cysteine + Orthophosphate (R07274, EC 2.5.1.47). Catalysed by cysteine synthase: cysK, EGC80_16985.
  L-Methionine S-oxide => L-Methionine. L-Methionine + Thioredoxin disulfide + H2O <=> L-Methionine S-oxide + Thioredoxin (R02025, EC 1.8.4.14). Catalysed by L-methionine (R)-S-oxide reductase: EGC80_14835.
  (2R)-3-Sulfolactate <=> 3-Sulfopyruvate. (2R)-3-Sulfolactate + NAD+ <=> 3-Sulfopyruvate + NADH + H+ (R07136, EC 1.1.1.37). Catalysed by malate dehydrogenase: EGC80_00810.

Compounds on the reference map, across all species:
S-Adenosyl-L-methionine; S-Adenosyl-L-homocysteine; Pyruvate; L-Alanine; L-Aspartate; Glutathione; Sulfate; L-Serine; L-Methionine; Sulfite; L-Cysteine; 2-Oxobutanoate; L-Homocysteine; 5'-Methylthioadenosine; 3-Phospho-D-glycerate; L-Homoserine; Hydrogen sulfide; Methanethiol; L-Aspartate 4-semialdehyde; L-Cystine; L-Cysteate; 3-Sulfino-L-alanine; D-Cysteine; Mercaptopyruvate; O-Acetyl-L-serine; O-Phospho-L-serine; O-Acetyl-L-homoserine; O-Phospho-L-homoserine; O-Succinyl-L-homoserine; S-Adenosylmethioninamine; 4-Methylthio-2-oxobutanoic acid; 1-Aminocyclopropane-1-carboxylate; L-Homocystine; Thiocysteine; Dehydroalanine; L-Cystathionine; (S)-2-Aminobutanoate; L-Methionine S-oxide; 4-Phospho-L-aspartate; 5-Methylthio-D-ribose; N-Formylmethionine; 3-Phosphonooxypyruvate; S-Inosyl-L-homocysteine; S-Ribosyl-L-homocysteine; S-Methyl-5-thio-D-ribose 1-phosphate; S-Methyl-5-thio-D-ribulose 1-phosphate; Nicotianamine; Aminoacyl-L-methionine; S-Glutathionyl-L-cysteine; 3-Sulfinylpyruvate; 3-Sulfopyruvate; 3-Mercaptolactate; S-Sulfo-L-cysteine; Ethylene; 3-(Methylthio)propanoate; Sulfur dioxide; 1-Deoxy-D-xylulose 5-phosphate; HSO3-; (S)-3-Sulfolactate; (2R)-3-Sulfolactate; 1,2-Dihydroxy-5-(methylthio)pent-1-en-3-one; 2,3-Diketo-5-methylthiopentyl-1-phosphate; 2-Hydroxy-3-keto-5-methylthiopentenyl-1-phosphate; N-Acyl-L-homoserine lactone; 5'-S-Methyl-5'-thioinosine; gamma-L-Glutamyl-L-2-aminobutyrate; Ophthalmate; S-Methyl-1-thio-D-xylulose 5-phosphate

This pathway is Cysteine and methionine metabolism - Shewanella psychromarinicola.
KEGG pathway spsr00270
Class: Metabolism > Amino acid metabolism

Cysteine and methionine are sulfur-containing amino acids. Cysteine is synthesized from serine through different pathways in different organism groups. In bacteria and plants, cysteine is converted from serine (via acetylserine) by transfer of hydrogen sulfide. In animals, methionine-derived homocysteine is used as sulfur source and its condensation product with serine (cystathionine) is converted to cysteine. Cysteine is metabolized to pyruvate in multiple routes. Methionine is an essential amino acid, which animals cannot synthesize. In bacteria and plants, methionine is synthesized from aspartate. S-Adenosylmethionine (SAM), synthesized from methionine and ATP, is a methyl group donor in many important transfer reactions including DNA methylation for regulation of gene expression. SAM may also be used to regenerate methionine in the methionine salvage pathway.

Modules complete in this genome:
  Cysteine biosynthesis, serine => cysteine (M00021)
  Methionine biosynthesis, aspartate => homoserine => methionine (M00017)

Related pathways:
  Glycolysis / Gluconeogenesis; Alanine, aspartate and glutamate metabolism; Glycine, serine and threonine metabolism; Valine, leucine and isoleucine biosynthesis; Taurine and hypotaurine metabolism; Glutathione metabolism; Pyruvate metabolism; Propanoate metabolism; Pantothenate and CoA biosynthesis; Terpenoid backbone biosynthesis; Sulfur metabolism
